Ligand: HSPA4
Organism: Pan troglodytes

Receptors in cell-cell communication lists:
LRP1: listed by ConnectomeDB2025; inferred from the human pair; PMID 27925208
TLR4: listed by ConnectomeDB2025; inferred from the human pair; PMID 27925208